# Carbohydrate metabolism > trehalose metabolism

Organism: Erigeron canadensis
Source: MapMan bin assignment (PLAZA 5.0)

Carbohydrate metabolism > trehalose metabolism > trehalose-6-phosphate synthase (3):
ECA236G4691, ECA248G2083, ECA240G4539

Carbohydrate metabolism > trehalose metabolism > trehalose-6-phosphate phosphatase (5):
- ECA246G2506
- ECA233G4446
- ECA233G4568
- ECA232G0165
- ECA238G0289

Carbohydrate metabolism > trehalose metabolism > trehalase (1):
- ECA246G2504

Identifier: 3.3
Parent bin: Carbohydrate metabolism
Child terms with annotated genes: Carbohydrate metabolism > trehalose metabolism > trehalose-6-phosphate synthase (3); Carbohydrate metabolism > trehalose metabolism > trehalose-6-phosphate phosphatase (5); Carbohydrate metabolism > trehalose metabolism > trehalase (1)
